One subsystem of KBase model GCF_000017225.1, a genome-scale metabolic model of Methanococcus maripaludis C7: 10 reactions and 3 genes.
The model file names no subsystems; reactions are grouped by the subsystem or pathway that their identifiers have in BiGG, VMH, KEGG or MetaCyc, so a group may be only a fragment of its pathway.

1. (R)-Mevalonate:NADP+ oxidoreductase (CoA acylating), EC 1.1.1.34
   2 NADPH + 2 H+ + HMG-CoA -> 2 NADP + CoA + Mevalonic acid  (cytosol)

2. ATP:(R)-mevalonate 5-phosphotransferase, EC 2.7.1.36
   ATP + Mevalonic acid <-> ADP + H+ + 5-phosphomevalonate  (cytosol)
   Genes: MMARC7_RS02960

3. ATP:(R)-5-phosphomevalonate phosphotransferase, EC 2.7.4.2
   ATP + H+ + 5-phosphomevalonate -> ADP + 5-diphosphomevalonate  (cytosol)

4. ATP:(R)-5-diphosphomevalonate carboxy-lyase (adding ATP; isopentenyl-diphosphate-forming), EC 4.1.1.33
   ATP + 5-diphosphomevalonate -> ADP + Phosphate + CO2 + Isopentenyldiphosphate  (cytosol)

5. trans,trans-Farnesyl-diphosphate:isopentenyl-diphosphate farnesyltranstransferase, EC 2.5.1.29
   Isopentenyldiphosphate + Farnesyldiphosphate -> PPi + H+ + Geranylgeranyl diphosphate  (cytosol)
   Genes: MMARC7_RS05365

6. Isopentenyl-diphosphate delta3-delta2-isomerase, EC 5.3.3.2
   Isopentenyldiphosphate <-> DMAPP  (cytosol)
   Genes: MMARC7_RS05355

7. Dimethylallyl-diphosphate:isopentenyl-diphosphate, EC 2.5.1.1
   Isopentenyldiphosphate + DMAPP -> PPi + H+ + Geranyldiphosphate  (cytosol)
   Genes: MMARC7_RS05365

8. Geranyl-diphosphate:isopentenyl-diphosphate geranyltrans-transferase, EC 2.5.1.10
   Isopentenyldiphosphate + Geranyldiphosphate -> PPi + H+ + Farnesyldiphosphate  (cytosol)
   Genes: MMARC7_RS05365

9. Undecaprenyl diphosphate synthase, EC 2.5.1.31
   8 Isopentenyldiphosphate + Farnesyldiphosphate -> 8 PPi + 8 H+ + Bactoprenyl diphosphate  (cytosol)

10. (2E,6E)-farnesyl-diphosphate:isopentenyl-diphosphate farnesyltranstransferase (adding 3 isopentenyl units), EC 2.5.1.83
   3 Isopentenyldiphosphate + Farnesyldiphosphate -> 3 PPi + 3 H+ + all-trans-Hexaprenyl diphosphate  (cytosol)

Subsystem: Terpenoid backbone biosynthesis